# Glycine, serine and threonine metabolism - Dyadobacter chenwenxiniae
KEGG pathway dcn00260
Organism: Dyadobacter chenwenxiniae (Prokaryotes > Bacteria > Bacteroidota > Dyadobacter)
Genes are placed on KEGG's reference pathway by orthology. The organism may not use every step.
Class: Metabolism > Amino acid metabolism

Threonine biosynthesis, aspartate => homoserine => threonine (module M00018, complete in this genome)
Step 1: L-Aspartate => 4-Phospho-L-aspartate. ATP + L-Aspartate <=> ADP + 4-Phospho-L-aspartate (R00480, EC 2.7.2.4). Catalysed by aspartate kinase: MUK70_23305; bifunctional aspartokinase / homoserine dehydrogenase 1: thrA (MUK70_27155).
Step 2: 4-Phospho-L-aspartate => L-Aspartate 4-semialdehyde. L-Aspartate 4-semialdehyde + Orthophosphate + NADP+ <=> 4-Phospho-L-aspartate + NADPH + H+ (R02291, EC 1.2.1.11). Catalysed by aspartate-semialdehyde dehydrogenase: MUK70_23925.
Step 3: L-Aspartate 4-semialdehyde <=> L-Homoserine. L-Homoserine + NAD+ <=> L-Aspartate 4-semialdehyde + NADH + H+ (R01773, EC 1.1.1.3). Catalysed by bifunctional aspartokinase / homoserine dehydrogenase 1: thrA. Alternatively: L-Homoserine + NADP+ <=> L-Aspartate 4-semialdehyde + NADPH + H+ (R01775, EC 1.1.1.3). Catalysed by bifunctional aspartokinase / homoserine dehydrogenase 1: thrA.
Step 4: L-Homoserine => O-Phospho-L-homoserine. ATP + L-Homoserine <=> ADP + O-Phospho-L-homoserine (R01771, EC 2.7.1.39). Catalysed by homoserine kinase: MUK70_27160.
Step 5: O-Phospho-L-homoserine => L-Threonine. O-Phospho-L-homoserine + H2O <=> L-Threonine + Orthophosphate (R01466, EC 4.2.3.1). Catalysed by threonine synthase: thrC (MUK70_23570).

Glycine cleavage system (module M00621, complete in this genome)
Step 1: Glycine + Lipoylprotein <=> [Protein]-S8-aminomethyldihydrolipoyllysine + CO2 (R03425, EC 1.4.4.2). Catalysed by glycine cleavage system P protein (glycine dehydrogenase): gcvP (MUK70_22200).
Step 2: [Protein]-S8-aminomethyldihydrolipoyllysine + Tetrahydrofolate <=> Dihydrolipoylprotein + 5,10-Methylenetetrahydrofolate + Ammonia (R04125, EC 2.1.2.10). Catalysed by glycine cleavage system T protein (aminomethyltransferase): gcvT (MUK70_19415).
Step 3: Dihydrolipoylprotein => Lipoylprotein. Dihydrolipoylprotein + NAD+ <=> Lipoylprotein + NADH + H+ (R03815, EC 1.8.1.4). Catalysed by dihydrolipoyl dehydrogenase: lpdA (MUK70_22585).
Step 4: From the substrate of step 2: Glycine + Tetrahydrofolate => Ammonia + 5,10-Methylenetetrahydrofolate. Glycine + Tetrahydrofolate + NAD+ <=> 5,10-Methylenetetrahydrofolate + Ammonia + CO2 + NADH + H+ (R01221, EC 1.4.1.27). Catalysed by glycine cleavage system P protein (glycine dehydrogenase): gcvP; dihydrolipoyl dehydrogenase: lpdA; glycine cleavage system T protein (aminomethyltransferase): gcvT; glycine cleavage system H protein: gcvH (MUK70_19795).

Serine biosynthesis, glycerate-3P => serine (module M00020, partly present)
Step 1: 3-Phospho-D-glycerate <=> 3-Phosphonooxypyruvate. 3-Phospho-D-glycerate + NAD+ <=> 3-Phosphonooxypyruvate + NADH + H+ (R01513, EC 1.1.1.95). Catalysed by D-3-phosphoglycerate dehydrogenase / 2-oxoglutarate reductase: MUK70_08855, serA (MUK70_18395).
Step 2: 3-Phosphonooxypyruvate <=> O-Phospho-L-serine. O-Phospho-L-serine + 2-Oxoglutarate <=> 3-Phosphonooxypyruvate + L-Glutamate (R04173, EC 2.6.1.52). Catalysed by phosphoserine aminotransferase: MUK70_18390.
Step 3: O-Phospho-L-serine => L-Serine. Reaction R00582. No gene is listed for this step.

Further reactions
- Glycine <=> L-Serine. 5,10-Methylenetetrahydrofolate + Glycine + H2O <=> Tetrahydrofolate + L-Serine (R00945, EC 2.1.2.1). Catalysed by glycine hydroxymethyltransferase: MUK70_23290.
- L-Serine => Pyruvate. L-Serine <=> Pyruvate + Ammonia (R00220, EC 4.3.1.17, 4.3.1.19). Catalysed by L-serine dehydratase: MUK70_30535; threonine dehydratase: ilvA (MUK70_24165).
- L-2,4-Diaminobutanoate => 1,3-Diaminopropane. L-2,4-Diaminobutanoate <=> 1,3-Diaminopropane + CO2 (R07650, EC 4.1.1.86). Catalysed by L-2,4-diaminobutyrate decarboxylase: MUK70_10630.
- L-Threonine <=> Glycine. L-Threonine <=> Glycine + Acetaldehyde (R00751, EC 4.1.2.48). Catalysed by threonine aldolase: MUK70_18130.
- Glycine <=> L-2-Amino-3-oxobutanoic acid. Acetyl-CoA + Glycine <=> CoA + L-2-Amino-3-oxobutanoic acid (R00371, EC 2.3.1.29). Catalysed by glycine C-acetyltransferase: kbl (MUK70_20100).
- Glycine <=> L-Allothreonine. L-Allothreonine <=> Glycine + Acetaldehyde (R06171, EC 4.1.2.48). Catalysed by threonine aldolase: MUK70_18130.
- L-Threonine => 2-Oxobutanoate. L-Threonine <=> 2-Oxobutanoate + Ammonia (R00996, EC 4.3.1.19). Catalysed by threonine dehydratase: ilvA.
- L-Serine <=> D-Serine (R00589, EC 5.1.1.10). Catalysed by amino-acid racemase: MUK70_06315.
- L-Serine => Phosphatidylserine. CDP-diacylglycerol + L-Serine <=> CMP + Phosphatidylserine (R01800, EC 2.7.8.8). Catalysed by CDP-diacylglycerol---serine O-phosphatidyltransferase: pssA (MUK70_16430).
- L-Serine => L-Tryptophan. L-Serine + Indoleglycerol phosphate <=> L-Tryptophan + D-Glyceraldehyde 3-phosphate + H2O (R02722, EC 4.2.1.20). Catalysed by tryptophan synthase alpha chain: trpA (MUK70_23610); tryptophan synthase beta chain: trpB (MUK70_23625).
- D-Glycerate <=> Hydroxypyruvate. D-Glycerate + NAD+ <=> Hydroxypyruvate + NADH + H+ (R01388, EC 1.1.1.29). Catalysed by glycerate dehydrogenase: MUK70_20980.
- D-Glycerate => 2-Phospho-D-glycerate. D-Glycerate + ATP <=> 2-Phospho-D-glycerate + ADP (R08572, EC 2.7.1.165). Catalysed by glycerate 2-kinase: MUK70_16605.
- 2-Phospho-D-glycerate <=> 3-Phospho-D-glycerate (R01518, EC 5.4.2.12). Catalysed by 2,3-bisphosphoglycerate-independent phosphoglycerate mutase: gpmI (MUK70_20270).

Modules complete in this genome
- Threonine biosynthesis, aspartate => homoserine => threonine (M00018)
- Glycine cleavage system (M00621)
